# Aminobenzoate degradation - Candidatus Moanibacter tarae
KEGG pathway mtar00627
Organism: Candidatus Moanibacter tarae (Prokaryotes > Bacteria > Verrucomicrobiota > Moanibacter)
The steps and any description are KEGG's general ones. This genome's genes are matched to them by orthology.
Class: Metabolism > Xenobiotics biodegradation and metabolism

Reactions
* Benzoyl phosphate => Benzoate. Benzoyl phosphate + H2O <=> Benzoate + Orthophosphate (R01421, EC 3.6.1.7). Catalysed by acylphosphatase: acyP (DF168_01381).
* Benzamide => Benzoate. Benzamide + H2O <=> Benzoate + Ammonia (R05590, EC 3.5.1.4). Catalysed by amidase: aam_1 (DF168_00687), aam_2 (DF168_01032).
